Fructose and mannose metabolism - Candidatus Chlamydia sanziniae
KEGG pathway csaz00051
Organism: Candidatus Chlamydia sanziniae (Prokaryotes > Bacteria > Chlamydiota > Chlamydia)
Genes are placed on KEGG's reference pathway by orthology. The organism may not use every step.
Class: Metabolism > Carbohydrate metabolism

[Reactions]
D-Mannose 6-phosphate <=> D-Mannose 1-phosphate (R01818, EC 5.4.2.8). Catalysed by phosphomannomutase: Cs308_0007.
D-Fructose 6-phosphate => D-Fructose 1,6-bisphosphate. ATP + D-Fructose 6-phosphate <=> ADP + D-Fructose 1,6-bisphosphate (R00756, EC 2.7.1.11). Catalysed by 6-phosphofructokinase 1: Cs308_0776.
D-Fructose 6-phosphate <=> D-Fructose 1,6-bisphosphate. Diphosphate + D-Fructose 6-phosphate <=> Orthophosphate + D-Fructose 1,6-bisphosphate (R00764, EC 2.7.1.90). Catalysed by diphosphate-dependent phosphofructokinase: Cs308_0769.
D-Fructose 1,6-bisphosphate <=> D-Glyceraldehyde 3-phosphate. D-Fructose 1,6-bisphosphate <=> Glycerone phosphate + D-Glyceraldehyde 3-phosphate (R01068, EC 4.1.2.13). Catalysed by fructose-bisphosphate aldolase, class I: Cs308_0856.
D-Glyceraldehyde 3-phosphate <=> Glycerone phosphate (R01015, EC 5.3.1.1). Catalysed by triosephosphate isomerase (TIM): Cs308_0038.
D-Fructose 1-phosphate <=> Glycerone phosphate + D-Glyceraldehyde (R02568, EC 4.1.2.13). Catalysed by fructose-bisphosphate aldolase, class I: Cs308_0856.
